Organism: Albidovulum aquaemixtae. Proteins placed by automatic annotation (unreviewed entries).

Sub-pathway: malonyl-CoA from acetyl-CoA
Step 1 of 1: biotin carboxylase (EC 6.3.4.14). Genes: accC (DEA8626_01974, A0A2R8B757)
  N(6)-biotinyl-L-lysyl-[protein] + hydrogencarbonate + ATP = N(6)-carboxybiotinyl-L-lysyl-[protein] + ADP + phosphate + H(+) [RHEA:13501]
Step 1 of 1: acetyl-CoA carboxytransferase (EC 2.1.3.15). Genes: accA (DEA8626_00078, A0A2R8B1U3), accD (DEA8626_00215, A0A2R8B247)
  N(6)-carboxybiotinyl-L-lysyl-[protein] + acetyl-CoA = N(6)-biotinyl-L-lysyl-[protein] + malonyl-CoA [RHEA:54728]

Pathway: malonyl-CoA biosynthesis (lipid metabolism) in Albidovulum aquaemixtae.
